L-phenylalanine biosynthesis in Candidatus Termititenax dinenymphae

Class: Amino-acid biosynthesis. Proteins placed by automatic annotation (unreviewed entries).

Sub-pathway: phenylpyruvate from prephenate
Step 1 of 1: prephenate dehydratase (EC 4.2.1.51). Genes: pheA (RDn1_236, A0A388TJS8)
  prephenate + H(+) = 3-phenylpyruvate + CO2 + H2O [RHEA:21648]
